Organism: Bacillus solimangrovi. Proteins placed by automatic annotation (unreviewed entries).

Sub-pathway: S-adenosyl-L-methionine from L-methionine
Step 1 of 1: methionine adenosyltransferase (EC 2.5.1.6). Genes: metK (BFG57_16655, A0A1E5LDG9)
  L-methionine + ATP + H2O = S-adenosyl-L-methionine + phosphate + diphosphate [RHEA:21080]

Pathway: S-adenosyl-L-methionine biosynthesis (amino-acid biosynthesis) in Bacillus solimangrovi.
